Pathway: Starch and sucrose metabolism - Niabella yanshanensis
KEGG pathway nyn00500
Organism: Niabella yanshanensis (Prokaryotes > Bacteria > Bacteroidota > Niabella)
Derived from the reference map by orthology, which does not show that the pathway is active here.
Class: Metabolism > Carbohydrate metabolism

Glycogen biosynthesis, glucose-1P => glycogen/starch (module M00854, complete in this genome):
(1) D-Glucose 1-phosphate => UDP-glucose. Reaction R00289. No gene is listed for this step.
(2) UDP-glucose => Amylose. Reaction R00292. No gene is listed for this step.
(3) From the substrate of step 1: D-Glucose 1-phosphate => ADP-glucose. ATP + D-Glucose 1-phosphate <=> Diphosphate + ADP-glucose (R00948, EC 2.7.7.27). Catalysed by glucose-1-phosphate adenylyltransferase: U0035_21605.
(4) ADP-glucose => Amylose. ADP-glucose + Amylose <=> ADP + Amylose (R02421, EC 2.4.1.21). Catalysed by starch synthase: U0035_02610, U0035_21600.
(5) Amylose <=> Starch (R02110, EC 2.4.1.18). Catalysed by 1,4-alpha-glucan branching enzyme: glgB (U0035_21765).

Glycogen degradation, glycogen => glucose-6P (module M00855, partly present):
(1) Starch => D-Glucose 1-phosphate. Starch + Orthophosphate <=> Amylose + D-Glucose 1-phosphate (R02111, EC 2.4.1.1). Catalysed by glycogen phosphorylase: glgP (U0035_05830); 4-alpha-glucanotransferase: U0035_08600.
(2) D-Glucose 1-phosphate <=> D-Glucose 6-phosphate (R08639, EC 5.4.2.2). Catalysed by phosphoglucomutase: U0035_18095.

Further reactions:
* D-Glucose => D-Glucose 6-phosphate. ATP + D-Glucose <=> ADP + D-Glucose 6-phosphate (R00299, EC 2.7.1.2). Catalysed by glucokinase: U0035_21590.
* alpha,alpha-Trehalose => D-Glucose. alpha,alpha-Trehalose + H2O <=> 2 D-Glucose (R00010, EC 3.2.1.28). Catalysed by alpha,alpha-trehalase: U0035_10240.
* D-Glucose 6-phosphate <=> D-Fructose 6-phosphate (R00771, EC 5.3.1.9). Catalysed by glucose-6-phosphate isomerase: pgi (U0035_20160).
* Cellobiose => D-Glucose. Cellobiose + H2O <=> 2 D-Glucose (R00306, EC 3.2.1.21). Catalysed by beta-glucosidase: U0035_01740, bglX (U0035_14785), U0035_17830, U0035_22890.
* Cellulose => Cellodextrin. Cellulose + H2O <=> Cellulose + Cellodextrin (R11307, EC 3.2.1.4). Catalysed by endoglucanase: U0035_04550, U0035_19115.
* Cellodextrin => Cellobiose + D-Glucose. Cellodextrin + (n-2) H2O <=> (n-2) D-Glucose + Cellobiose (R02887, EC 3.2.1.21). Catalysed by beta-glucosidase: U0035_01740, bglX, U0035_17830, U0035_22890.
* Cellodextrin <=> Cellobiose (R11308, EC 3.2.1.4). Catalysed by endoglucanase: U0035_04550, U0035_19115.
* Starch => D-Glucose. Starch + H2O <=> D-Glucose + Starch (R01790, EC 3.2.1.3). Catalysed by glucan 1,4-alpha-glucosidase: U0035_15000.
* Maltose => D-Glucose. Maltose + H2O <=> 2 D-Glucose (R00028, EC 3.2.1.20). Catalysed by alpha-glucosidase: U0035_00385, U0035_05635, U0035_08080, U0035_22860.
* Maltose => D-Glucose + Amylose. Amylose + n D-Glucose <=> n Maltose (R05196, EC 2.4.1.25). Catalysed by 4-alpha-glucanotransferase: U0035_08600.
* Dextrin => D-Glucose. Dextrin + H2O <=> D-Glucose + Dextrin (R01791, EC 3.2.1.3). Catalysed by glucan 1,4-alpha-glucosidase: U0035_15000.
* UDP-glucose => Sucrose 6'-phosphate. UDP-glucose + D-Fructose 6-phosphate <=> UDP + Sucrose 6'-phosphate (R00766, EC 2.4.1.14). Catalysed by sucrose-phosphate synthase: U0035_15500.
* Sucrose => D-Glucose + D-Fructose. Sucrose + H2O <=> D-Fructose + D-Glucose (R00801, EC 3.2.1.20). Catalysed by alpha-glucosidase: U0035_00385, U0035_05635, U0035_08080, U0035_22860.
* D-Fructose => D-Fructose 6-phosphate. ATP + D-Fructose <=> ADP + D-Fructose 6-phosphate (R00760, EC 2.7.1.4). Catalysed by fructokinase: U0035_10445, U0035_19745.
* beta-D-Glucoside => D-Glucose. beta-D-Glucoside + H2O <=> D-Glucose + ROH (R03527, EC 3.2.1.21). Catalysed by beta-glucosidase: U0035_01740, bglX, U0035_17830, U0035_22890.

Modules complete in this genome:
* Glycogen biosynthesis, glucose-1P => glycogen/starch (M00854)
